Pathway: Chloroalkane and chloroalkene degradation - Dactylosporangium fulvum
KEGG pathway dfu00625
Organism: Dactylosporangium fulvum (Prokaryotes > Bacteria > Actinomycetota > Dactylosporangium)
Genes are placed on KEGG's reference pathway by orthology. The organism may not use every step.
Class: Metabolism > Xenobiotics biodegradation and metabolism

Reactions:
Chloroacetaldehyde => Chloroacetic acid. Chloroacetaldehyde + NAD+ + H2O <=> Chloroacetic acid + NADH + H+ (R05286, EC 1.2.1.3). Catalysed by aldehyde dehydrogenase (NAD+): Dfulv_05140, Dfulv_23300, Dfulv_37525.
trans-3-Chloro-2-propene-1-ol => trans-3-Chloroallyl aldehyde. trans-3-Chloro-2-propene-1-ol + NAD+ <=> trans-3-Chloroallyl aldehyde + NADH + H+ (R05233, EC 1.1.1.1). Catalysed by S-(hydroxymethyl)glutathione dehydrogenase / alcohol dehydrogenase: Dfulv_37530; acetaldehyde dehydrogenase / alcohol dehydrogenase: adhE (Dfulv_31120); alcohol dehydrogenase, propanol-preferring: Dfulv_27150.
trans-3-Chloroallyl aldehyde => trans-3-Chloroacrylic acid. trans-3-Chloroallyl aldehyde + H2O <=> trans-3-Chloroacrylic acid + 2 H+ (R05237, EC 1.2.1.3). Catalysed by aldehyde dehydrogenase (NAD+): Dfulv_05140, Dfulv_23300, Dfulv_37525.
cis-3-Chloro-2-propene-1-ol => cis-3-Chloroallyl aldehyde. cis-3-Chloro-2-propene-1-ol + NAD+ <=> cis-3-Chloroallyl aldehyde + NADH + H+ (R05234, EC 1.1.1.1). Catalysed by S-(hydroxymethyl)glutathione dehydrogenase / alcohol dehydrogenase: Dfulv_37530; acetaldehyde dehydrogenase / alcohol dehydrogenase: adhE; alcohol dehydrogenase, propanol-preferring: Dfulv_27150.
cis-3-Chloroallyl aldehyde => cis-3-Chloroacrylic acid. cis-3-Chloroallyl aldehyde + H2O <=> cis-3-Chloroacrylic acid + 2 H+ (R05238, EC 1.2.1.3). Catalysed by aldehyde dehydrogenase (NAD+): Dfulv_05140, Dfulv_23300, Dfulv_37525.
